One subsystem of Aeromicrobium_sp__Leaf245_SEED_model (roschlec/phdproject), a genome-scale metabolic model of Aeromicrobium sp. Leaf245: 4 reactions and 10 genes.
The model file names no subsystems; reactions are grouped by the subsystem or pathway that their identifiers have in BiGG, VMH, KEGG or MetaCyc, so a group may be only a fragment of its pathway.

1. 6-Amino-2-oxohexanoate cyclation
   2-Oxo-6-aminocaproate → H2O + H+ + delta1-Piperideine-2-carboxylate  (cytosol_0)
   Genes: unknown gene

2. Butanoyl-CoA:(acceptor) 2,3-oxidoreductase, EC 1.3.1.44, 1.3.8.1
   NADH + H+ + Crotonyl-CoA → NAD + Butyryl-CoA  (cytosol_0)
   Genes: fig|1736306.4.peg.3068 or (fig|1736306.4.peg.1096 or fig|1736306.4.peg.2757 or fig|1736306.4.peg.386 or fig|1736306.4.peg.789 or fig|1736306.4.peg.3170 or fig|1736306.4.peg.3292 or fig|1736306.4.peg.48)

3. N2 D 1 carboxylethyl L lysine NADP oxidoreductase L lysine forming, EC 1.5.1.16
   H2O + NADP + Lysopine ⇌ NADPH + Pyruvate + L-Lysine + H+  (cytosol_0)
   Genes: fig|1736306.4.peg.2877

4. lysine racemase, EC 5.1.1.5, 5.1.1.9
   L-Lysine ⇌ D-Lysine  (cytosol_0)
   Genes: fig|1736306.4.peg.2763

Subsystem: Lysine degradation